XMP biosynthesis via de novo pathway in Aleadryas rufinucha

Class: Purine metabolism. Proteins placed by automatic annotation (unreviewed entries).

Sub-pathway: XMP from IMP
Step 1 of 1: IMP dehydrogenase (EC 1.1.1.205). Genes: Impdh2 (ALERUF_R10407, A0A7K8HNJ3)
  IMP + NAD(+) + H2O = XMP + NADH + H(+) [RHEA:11708]
